Organism: Paracoccus laeviglucosivorans. Proteins placed by automatic annotation (unreviewed entries).

Sub-pathway: chorismate from D-erythrose 4-phosphate and phosphoenolpyruvate
Step 2 of 7: 3-dehydroquinate synthase (EC 4.2.3.4). Genes: aroB (SAMN06265221_10361, A0A521BQD9)
  7-phospho-2-dehydro-3-deoxy-D-arabino-heptonate = 3-dehydroquinate + phosphate [RHEA:21968]
Step 3 of 7: 3-dehydroquinate dehydratase (EC 4.2.1.10). Genes: aroQ (SAMN06265221_1363, A0A521FSZ2)
  3-dehydroquinate = 3-dehydroshikimate + H2O [RHEA:21096]
Step 4 of 7: shikimate dehydrogenase (NADP(+)) (EC 1.1.1.25). Genes: aroE (SAMN06265221_108139, A0A521DLG2)
  shikimate + NADP(+) = 3-dehydroshikimate + NADPH + H(+) [RHEA:17737]
Step 5 of 7: shikimate kinase (EC 2.7.1.71). Genes: aroK (SAMN06265221_10360, A0A521BS74)
  shikimate + ATP = 3-phosphoshikimate + ADP + H(+) [RHEA:13121]
Step 6 of 7: 3-phosphoshikimate 1-carboxyvinyltransferase (EC 2.5.1.19). Genes: aroA (SAMN06265221_10183, A0A521AEU6)
  3-phosphoshikimate + phosphoenolpyruvate = 5-O-(1-carboxyvinyl)-3-phosphoshikimate + phosphate [RHEA:21256]
Step 7 of 7: chorismate synthase (EC 4.2.3.5). Genes: aroC (SAMN06265221_105148, A0A521CVA6)
  5-O-(1-carboxyvinyl)-3-phosphoshikimate = chorismate + phosphate [RHEA:21020]

Pathway: chorismate biosynthesis (metabolic intermediate biosynthesis) in Paracoccus laeviglucosivorans.
